Organism: Manihot esculenta
Source: MapMan bin assignment (MapMan store resource 540)

Genes assigned to this bin (1):
- LOC110612819 (putative GTP diphosphokinase RSH1, chloroplastic)

MapMan bin: Multi-process regulation > ppGpp (hyperphosphorylated guanylate) signalling > ppGpp hydrolase (RSH1)
Identifier: 27.13.3
Parent bin: Multi-process regulation > ppGpp (hyperphosphorylated guanylate) signalling
